MapMan bin: Coenzyme metabolism > thiamine pyrophosphate biosynthesis
Species: Micromonas commoda
Database: MapMan bin assignment (PLAZA 5.0)
Identifier: 7.2
Parent bin: Coenzyme metabolism
Child terms with annotated genes: Coenzyme metabolism > thiamine pyrophosphate biosynthesis > thiamine diphosphokinase (1)

Coenzyme metabolism > thiamine pyrophosphate biosynthesis > thiamine diphosphokinase (1):
MCO04G072
